Cagra.0050s0039 targets
Capsella grandiflora, PlantRegMap

Method: promoter scan with the factor's binding motif, no further support

Genes with the motif in their promoter (885):
Cagra.9680s0001, Cagra.1702s0002, Cagra.1597s0020, Cagra.0007s0005, Cagra.4395s0221, Cagra.5641s0048, Cagra.3264s0015, Cagra.5647s0048, Cagra.3696s0003, Cagra.5497s0011, Cagra.3517s0017, Cagra.2761s0004, Cagra.12145s0001, Cagra.1838s0019, Cagra.10348s0007, Cagra.7458s0002, Cagra.16217s0002, Cagra.1725s0123, Cagra.0701s0029, Cagra.5222s0003, Cagra.2622s0018, Cagra.1226s0023, Cagra.3126s0018, Cagra.0342s0024, Cagra.0690s0046,
Cagra.1595s0013, Cagra.0501s0006, Cagra.22732s0001, Cagra.0205s0006, Cagra.2515s0058, Cagra.1632s0013, Cagra.0450s0011, Cagra.1681s0042, Cagra.0909s0028, Cagra.0159s0004, Cagra.2864s0001, Cagra.3545s0010, Cagra.1642s0033, Cagra.0434s0070, Cagra.0578s0074, Cagra.1671s0269, Cagra.3501s0039, Cagra.26471s0001, Cagra.0244s0007, Cagra.0897s0052, Cagra.1968s0002, Cagra.0753s0010, Cagra.0493s0006, Cagra.0562s0046, Cagra.7993s0006,
Cagra.1671s0272, Cagra.0808s0018, Cagra.0998s0002, Cagra.0578s0006, Cagra.10745s0002, Cagra.6165s0001, Cagra.20132s0006, Cagra.3807s0055, Cagra.1671s0249, Cagra.15036s0043, Cagra.1912s0006, Cagra.5118s0016, Cagra.1361s0042, Cagra.0084s0049, Cagra.1642s0056, Cagra.3343s0003, Cagra.1838s0009, Cagra.5118s0035, Cagra.0086s0029, Cagra.2181s0004, Cagra.0578s0023, Cagra.2584s0012, Cagra.2117s0018, Cagra.0255s0030, Cagra.0342s0035,
Cagra.0483s0063, Cagra.0925s0055, Cagra.0909s0021, Cagra.2564s0010, Cagra.2623s0008, Cagra.1642s0020, Cagra.3380s0007, Cagra.1632s0002, Cagra.1361s0030, Cagra.2281s0029, Cagra.4091s0026, Cagra.4399s0021, Cagra.6296s0005, Cagra.4849s0004, Cagra.1772s0012, Cagra.0812s0022, Cagra.0239s0071, Cagra.1655s0028, Cagra.2235s0036, Cagra.3807s0054, Cagra.1226s0070, Cagra.0993s0086, Cagra.4153s0018, Cagra.0805s0013, Cagra.1517s0010,
Cagra.0551s0021, Cagra.5742s0010, Cagra.3807s0040, Cagra.0239s0050, Cagra.1968s0104, Cagra.2145s0002, Cagra.22469s0001, Cagra.0495s0020, Cagra.0487s0013, Cagra.2774s0015, Cagra.12113s0007, Cagra.12428s0014, Cagra.0434s0007, Cagra.4909s0004, Cagra.0202s0066, Cagra.1725s0016, Cagra.0007s0045, Cagra.1671s0212, Cagra.0154s0016, Cagra.16630s0011, Cagra.0804s0008, Cagra.0612s0048, Cagra.1742s0036, Cagra.0578s0015, Cagra.0154s0037,
Cagra.7671s0001, Cagra.1194s0069, Cagra.1561s0044, Cagra.1508s0009, Cagra.9566s0008, Cagra.1225s0045, Cagra.0402s0066, Cagra.1383s0031, Cagra.1629s0058, Cagra.24333s0001, Cagra.1194s0036, Cagra.1365s0111, Cagra.7526s0013, Cagra.14743s0001, Cagra.0114s0071, Cagra.0301s0055, Cagra.1194s0014, Cagra.0596s0008, Cagra.8193s0004, Cagra.15225s0006, Cagra.21735s0002, Cagra.4395s0047, Cagra.3678s0002, Cagra.0007s0060, Cagra.0316s0036,
Cagra.7888s0007, Cagra.8563s0003, Cagra.3055s0015, Cagra.0578s0016, Cagra.2471s0018, Cagra.0686s0058, Cagra.1131s0014, Cagra.1629s0044, Cagra.4354s0005, Cagra.0173s0011, Cagra.6622s0015, Cagra.4093s0011, Cagra.3356s0045, Cagra.0824s0102, Cagra.0551s0041, Cagra.3514s0013, Cagra.1725s0075, Cagra.2623s0002, Cagra.1597s0010, Cagra.3807s0021, Cagra.0779s0016, Cagra.0805s0014, Cagra.2622s0019, Cagra.1850s0026, Cagra.2897s0022,
Cagra.2350s0014, Cagra.3678s0006, Cagra.0605s0052, Cagra.2350s0035, Cagra.1702s0003, Cagra.1671s0225, Cagra.1085s0075, Cagra.4961s0011, Cagra.12252s0001, Cagra.0050s0111, Cagra.0381s0005, Cagra.3706s0038, Cagra.2238s0028, Cagra.0154s0009, Cagra.1671s0056, Cagra.1968s0015, Cagra.0568s0200, Cagra.0566s0009, Cagra.2098s0013, Cagra.1569s0010, Cagra.0568s0064, Cagra.7484s0003, Cagra.9536s0025, Cagra.3501s0033, Cagra.9536s0021,
Cagra.1968s0082, Cagra.0248s0025, Cagra.3005s0003, Cagra.11546s0016, Cagra.0447s0006, Cagra.3501s0126, Cagra.0566s0015, Cagra.1085s0070, Cagra.10427s0020, Cagra.8209s0004, Cagra.4222s0006, Cagra.9553s0008, Cagra.3517s0055, Cagra.4011s0007, Cagra.2849s0011, Cagra.0114s0038, Cagra.1744s0007, Cagra.2197s0009, Cagra.3392s0003, Cagra.0202s0028, Cagra.1642s0059, Cagra.7993s0005, Cagra.0716s0058, Cagra.1629s0057, Cagra.0026s0003,
Cagra.0612s0064, Cagra.18459s0005, Cagra.2495s0021, Cagra.6722s0005, Cagra.4191s0001, Cagra.2692s0019, Cagra.4395s0171, Cagra.1725s0025, Cagra.6942s0014, Cagra.3821s0004, Cagra.2622s0022, Cagra.0844s0029, Cagra.5742s0005, Cagra.0897s0062, Cagra.0050s0055, Cagra.4396s0003, Cagra.1189s0022, Cagra.5013s0004, Cagra.2564s0032, Cagra.4031s0013, Cagra.0448s0043, Cagra.7242s0005, Cagra.1078s0009, Cagra.1671s0400, Cagra.0568s0087,
Cagra.4138s0026, Cagra.10290s0004, Cagra.2350s0077, Cagra.3501s0046, Cagra.17899s0004, Cagra.1043s0008, Cagra.6777s0014, Cagra.0077s0015, Cagra.2636s0002, Cagra.0334s0006, Cagra.0562s0017, Cagra.3132s0028, Cagra.0993s0083, Cagra.0534s0016, Cagra.9217s0005, Cagra.1504s0064, Cagra.9501s0016, Cagra.0537s0017, Cagra.1655s0031, Cagra.1157s0020, Cagra.0834s0045, Cagra.2238s0085, Cagra.1262s0042, Cagra.1051s0002, Cagra.2519s0043,
Cagra.13389s0007, Cagra.2098s0076, Cagra.10840s0010, Cagra.3807s0056, Cagra.29644s0001, Cagra.4686s0011, Cagra.0410s0008, Cagra.0686s0033, Cagra.0050s0073, Cagra.1671s0181, Cagra.3134s0011, Cagra.4396s0013, Cagra.4610s0003, Cagra.0664s0054, Cagra.0664s0061, Cagra.4137s0013, Cagra.10374s0002, Cagra.0690s0012, Cagra.0495s0061, Cagra.1080s0015, Cagra.1268s0012, Cagra.26570s0001, Cagra.0483s0050, Cagra.8942s0003, Cagra.0612s0060,
Cagra.0609s0004, Cagra.1013s0037, Cagra.0860s0014, Cagra.2240s0045, Cagra.0301s0010, Cagra.8372s0018, Cagra.0570s0034, Cagra.2281s0018, Cagra.3501s0141, Cagra.0043s0005, Cagra.0799s0075, Cagra.5249s0015, Cagra.0943s0007, Cagra.10339s0001, Cagra.0578s0073, Cagra.0228s0067, Cagra.1655s0033, Cagra.4239s0001, Cagra.2117s0047, Cagra.0007s0071, Cagra.0159s0003, Cagra.0578s0075, Cagra.0133s0057, Cagra.0541s0002, Cagra.8551s0002,
Cagra.13768s0014, Cagra.1383s0043, Cagra.1399s0005, Cagra.0570s0022, Cagra.0891s0099, Cagra.5013s0007, Cagra.20992s0001, Cagra.2761s0006, Cagra.0897s0010, Cagra.15036s0006, Cagra.9601s0001, Cagra.7526s0028, Cagra.1365s0117, Cagra.1194s0045, Cagra.1255s0003, Cagra.2848s0032, Cagra.2969s0005, Cagra.0982s0003, Cagra.1365s0094, Cagra.1268s0041, Cagra.0753s0033, Cagra.3356s0061, Cagra.2623s0009, Cagra.1671s0049, Cagra.2515s0059,
Cagra.14900s0004, Cagra.1629s0045, Cagra.1078s0017, Cagra.25917s0011, Cagra.2418s0025, Cagra.1317s0048, Cagra.0612s0034, Cagra.0926s0075, Cagra.0628s0004, Cagra.0993s0057, Cagra.7888s0008, Cagra.0690s0001, Cagra.20132s0005, Cagra.1508s0156, Cagra.6169s0002, Cagra.3356s0062, Cagra.2849s0012, Cagra.0114s0007, Cagra.0844s0039, Cagra.1504s0063, Cagra.0551s0014, Cagra.1889s0001, Cagra.0026s0073, Cagra.0096s0090, Cagra.0202s0071,
Cagra.1508s0035, Cagra.15036s0007, Cagra.13768s0015, Cagra.3346s0017, Cagra.2629s0007, Cagra.2625s0020, Cagra.1629s0071, Cagra.1632s0011, Cagra.0946s0017, Cagra.0664s0012, Cagra.0799s0103, Cagra.1390s0006, Cagra.4395s0162, Cagra.6777s0002, Cagra.0568s0076, Cagra.2848s0028, Cagra.2468s0009, Cagra.3477s0001, Cagra.23907s0008, Cagra.7242s0006, Cagra.0509s0002, Cagra.0926s0076, Cagra.0096s0026, Cagra.6624s0027, Cagra.16749s0001,
Cagra.4354s0007, Cagra.1725s0143, Cagra.0342s0051, Cagra.2662s0008, Cagra.0531s0014, Cagra.4395s0058, Cagra.4395s0163, Cagra.0568s0153, Cagra.1317s0057, Cagra.3802s0010, Cagra.0551s0039, Cagra.1725s0074, Cagra.15822s0006, Cagra.5742s0006, Cagra.3631s0003, Cagra.5118s0029, Cagra.0888s0003, Cagra.0114s0012, Cagra.0050s0116, Cagra.1822s0052, Cagra.0334s0005, Cagra.0003s0013, Cagra.29077s0001, Cagra.0712s0006, Cagra.1305s0018,
Cagra.1681s0054, Cagra.3264s0011, Cagra.0050s0115, Cagra.0114s0016, Cagra.1085s0066, Cagra.9801s0021, Cagra.6011s0016, Cagra.8164s0010, Cagra.0173s0015, Cagra.1262s0034, Cagra.0551s0015, Cagra.7254s0015, Cagra.1561s0054, Cagra.0925s0046, Cagra.1085s0027, Cagra.5588s0006, Cagra.0050s0061, Cagra.5278s0002, Cagra.4395s0199, Cagra.1655s0041, Cagra.1365s0008, Cagra.1696s0003, Cagra.0860s0002, Cagra.5557s0004, Cagra.0216s0012,
Cagra.0824s0080, Cagra.1681s0058, Cagra.1150s0013, Cagra.10427s0028, Cagra.0542s0052, Cagra.18315s0008, Cagra.8586s0005, Cagra.1508s0135, Cagra.0686s0059, Cagra.0926s0054, Cagra.0003s0010, Cagra.0569s0031, Cagra.0897s0063, Cagra.1317s0058, Cagra.0690s0047, Cagra.5497s0029, Cagra.6594s0003, Cagra.4306s0001, Cagra.1681s0055, Cagra.3812s0004, Cagra.0612s0021, Cagra.1317s0039, Cagra.8874s0012, Cagra.0666s0002, Cagra.0154s0002,
Cagra.3501s0043, Cagra.7393s0010, Cagra.0301s0012, Cagra.8005s0011, Cagra.1632s0037, Cagra.3706s0048, Cagra.4354s0021, Cagra.6677s0005, Cagra.1226s0091, Cagra.0796s0027, Cagra.5131s0005, Cagra.0086s0058, Cagra.1036s0061, Cagra.1194s0068, Cagra.0248s0135, Cagra.0567s0012, Cagra.3807s0060, Cagra.0003s0027, Cagra.5070s0012, Cagra.0096s0076, Cagra.3271s0009, Cagra.2374s0053, Cagra.2350s0013, Cagra.0686s0057, Cagra.2622s0029,
Cagra.1671s0215, Cagra.4082s0010, Cagra.2093s0011, Cagra.0133s0048, Cagra.2622s0015, Cagra.6169s0001, Cagra.5770s0003, Cagra.0812s0024, Cagra.1508s0152, Cagra.0897s0078, Cagra.2350s0078, Cagra.5118s0021, Cagra.4396s0034, Cagra.0891s0023, Cagra.0684s0012, Cagra.2236s0030, Cagra.0096s0014, Cagra.0690s0005, Cagra.0434s0003, Cagra.2315s0012, Cagra.1336s0027, Cagra.3467s0056, Cagra.1671s0148, Cagra.0568s0125, Cagra.5742s0007,
Cagra.0716s0047, Cagra.0248s0018, Cagra.0897s0041, Cagra.2117s0046, Cagra.5770s0007, Cagra.1085s0008, Cagra.1085s0074, Cagra.2622s0021, Cagra.0799s0070, Cagra.2175s0040, Cagra.6943s0033, Cagra.1725s0139, Cagra.2007s0028, Cagra.0084s0072, Cagra.0690s0011, Cagra.3356s0044, Cagra.1508s0119, Cagra.1707s0008, Cagra.1036s0026, Cagra.0255s0021, Cagra.2675s0005, Cagra.1968s0023, Cagra.15036s0024, Cagra.0917s0039, Cagra.1361s0047,
Cagra.2515s0073, Cagra.0628s0007, Cagra.7848s0001, Cagra.3501s0158, Cagra.0844s0038, Cagra.2238s0027, Cagra.10198s0007, Cagra.18121s0001, Cagra.7028s0002, Cagra.0462s0002, Cagra.1637s0009, Cagra.8632s0004, Cagra.1735s0003, Cagra.1629s0093, Cagra.5414s0016, Cagra.0084s0067, Cagra.4137s0030, Cagra.0566s0006, Cagra.13389s0006, Cagra.1681s0028, Cagra.1202s0007, Cagra.3542s0006, Cagra.1914s0007, Cagra.1725s0076, Cagra.0248s0024,
Cagra.7393s0016, Cagra.0570s0033, Cagra.15046s0002, Cagra.1629s0079, Cagra.9908s0002, Cagra.0402s0052, Cagra.1268s0008, Cagra.1914s0015, Cagra.6777s0025, Cagra.1361s0029, Cagra.0787s0014, Cagra.6008s0004, Cagra.1917s0021, Cagra.3050s0002, Cagra.15487s0002, Cagra.1681s0041, Cagra.7458s0003, Cagra.1725s0133, Cagra.1671s0180, Cagra.2935s0014, Cagra.2281s0014, Cagra.1317s0014, Cagra.3359s0008, Cagra.1365s0110, Cagra.0187s0001,
Cagra.0076s0003, Cagra.0026s0071, Cagra.4582s0001, Cagra.2281s0004, Cagra.2848s0005, Cagra.0909s0024, Cagra.0434s0010, Cagra.5131s0001, Cagra.24722s0001, Cagra.3501s0148, Cagra.2872s0001, Cagra.25689s0001, Cagra.1508s0064, Cagra.2238s0091, Cagra.1561s0043, Cagra.7286s0003, Cagra.17899s0003, Cagra.1642s0082, Cagra.14283s0001, Cagra.2848s0021, Cagra.0993s0112, Cagra.0686s0034, Cagra.2991s0016, Cagra.0026s0058, Cagra.20893s0002,
Cagra.6133s0035, Cagra.1642s0108, Cagra.2021s0005, Cagra.2197s0046, Cagra.16763s0003, Cagra.1968s0010, Cagra.0535s0001, Cagra.3373s0039, Cagra.1642s0019, Cagra.1968s0046, Cagra.1725s0038, Cagra.4415s0004, Cagra.2275s0001, Cagra.0050s0004, Cagra.0154s0036, Cagra.1390s0002, Cagra.0248s0028, Cagra.2991s0017, Cagra.0834s0047, Cagra.2864s0002, Cagra.2238s0016, Cagra.5341s0005, Cagra.3519s0007, Cagra.3678s0005, Cagra.2925s0018,
Cagra.1317s0083, Cagra.4396s0042, Cagra.0844s0030, Cagra.2248s0014, Cagra.1952s0018, Cagra.1443s0001, Cagra.0149s0003, Cagra.3517s0054, Cagra.4553s0001, Cagra.0096s0067, Cagra.4122s0002, Cagra.13056s0003, Cagra.2236s0037, Cagra.1136s0009, Cagra.5641s0018, Cagra.1317s0025, Cagra.4093s0003, Cagra.1317s0013, Cagra.1945s0011, Cagra.0712s0022, Cagra.1085s0026, Cagra.3467s0039, Cagra.1517s0022, Cagra.0483s0036, Cagra.2098s0075,
Cagra.0154s0008, Cagra.0799s0062, Cagra.0751s0013, Cagra.3745s0024, Cagra.4456s0016, Cagra.8005s0026, Cagra.7100s0003, Cagra.0084s0073, Cagra.15322s0001, Cagra.4306s0012, Cagra.1681s0057, Cagra.1914s0035, Cagra.1569s0018, Cagra.1398s0042, Cagra.10427s0030, Cagra.1629s0078, Cagra.4354s0006, Cagra.19778s0002, Cagra.0712s0003, Cagra.10875s0001, Cagra.5105s0003, Cagra.2662s0005, Cagra.5711s0002, Cagra.1961s0045, Cagra.0578s0088,
Cagra.8583s0001, Cagra.0824s0003, Cagra.4063s0003, Cagra.0897s0017, Cagra.1725s0130, Cagra.6400s0006, Cagra.8372s0007, Cagra.6777s0008, Cagra.2625s0025, Cagra.2848s0007, Cagra.10427s0021, Cagra.1504s0013, Cagra.0897s0009, Cagra.1212s0001, Cagra.0799s0068, Cagra.4003s0015, Cagra.0664s0053, Cagra.1225s0043, Cagra.3720s0002, Cagra.1632s0012, Cagra.1360s0005, Cagra.4169s0008, Cagra.2438s0009, Cagra.4643s0005, Cagra.0043s0025,
Cagra.1838s0044, Cagra.2238s0003, Cagra.6019s0007, Cagra.0342s0043, Cagra.4395s0064, Cagra.0686s0021, Cagra.5249s0023, Cagra.1562s0020, Cagra.0096s0075, Cagra.23157s0002, Cagra.2098s0048, Cagra.3744s0006, Cagra.3691s0001, Cagra.0404s0007, Cagra.0277s0007, Cagra.0884s0010, Cagra.0133s0125, Cagra.0568s0088, Cagra.0925s0045, Cagra.0946s0019, Cagra.1261s0017, Cagra.0925s0005, Cagra.2186s0001, Cagra.0334s0022, Cagra.4622s0004,
Cagra.1220s0002, Cagra.3501s0127, Cagra.2175s0027, Cagra.0157s0012, Cagra.0534s0009, Cagra.0796s0028, Cagra.0897s0088, Cagra.2830s0002, Cagra.1718s0009, Cagra.0909s0016, Cagra.1671s0174, Cagra.0410s0010, Cagra.0167s0012, Cagra.1365s0113, Cagra.1036s0007, Cagra.0056s0026, Cagra.4395s0222, Cagra.0202s0040, Cagra.5641s0039, Cagra.3696s0013, Cagra.11216s0007, Cagra.5414s0012, Cagra.1569s0006, Cagra.0834s0015, Cagra.3631s0004,
Cagra.0570s0020, Cagra.3467s0046, Cagra.0698s0021, Cagra.1777s0028, Cagra.0434s0039, Cagra.0007s0070, Cagra.0925s0006, Cagra.6652s0006, Cagra.15036s0046, Cagra.0380s0047, Cagra.1225s0014, Cagra.14002s0008, Cagra.0622s0004, Cagra.1361s0056, Cagra.1742s0039, Cagra.6415s0005, Cagra.1671s0095, Cagra.1225s0086, Cagra.7423s0001, Cagra.8024s0011, Cagra.25155s0006, Cagra.1725s0113, Cagra.1671s0271, Cagra.2495s0005, Cagra.1695s0012,
Cagra.1310s0011, Cagra.0690s0049, Cagra.1383s0042, Cagra.4395s0104, Cagra.0096s0045, Cagra.4701s0003, Cagra.5447s0006, Cagra.1361s0031, Cagra.3134s0006, Cagra.0487s0011, Cagra.0716s0054, Cagra.3380s0002, Cagra.11199s0001, Cagra.1336s0004, Cagra.0239s0013, Cagra.2925s0043, Cagra.5070s0011, Cagra.12556s0001, Cagra.8287s0004, Cagra.3954s0008, Cagra.0562s0010, Cagra.4093s0005, Cagra.0716s0053, Cagra.3182s0001, Cagra.1595s0001,
Cagra.2519s0012, Cagra.8164s0011, Cagra.0316s0046, Cagra.1085s0015, Cagra.12428s0009, Cagra.1618s0016, Cagra.0244s0002, Cagra.0612s0046, Cagra.2849s0004, Cagra.4031s0052, Cagra.0612s0009, Cagra.4553s0031, Cagra.5414s0030, Cagra.1043s0039, Cagra.0568s0152, Cagra.0454s0011, Cagra.4396s0030, Cagra.0096s0089, Cagra.0925s0074, Cagra.0096s0077, Cagra.5641s0017, Cagra.1561s0053, Cagra.13960s0004, Cagra.0157s0013, Cagra.5118s0024,
Cagra.1655s0016, Cagra.1655s0059, Cagra.6722s0002, Cagra.0635s0045, Cagra.1742s0021, Cagra.1194s0061, Cagra.2925s0003, Cagra.6943s0031, Cagra.1378s0003, Cagra.0799s0115, Cagra.1671s0031, Cagra.1225s0012, Cagra.12501s0004, Cagra.0698s0017, Cagra.1365s0046, Cagra.7220s0003, Cagra.8874s0009, Cagra.13056s0009, Cagra.3527s0041, Cagra.18315s0009, Cagra.0434s0029, Cagra.1225s0044, Cagra.0917s0040, Cagra.1562s0007, Cagra.0612s0102,
Cagra.15150s0006, Cagra.3346s0028, Cagra.1549s0007, Cagra.1504s0007, Cagra.2381s0022, Cagra.9217s0030, Cagra.6651s0001, Cagra.1671s0080, Cagra.3366s0025, Cagra.0026s0061
